Organism: Rattus norvegicus (translated from human by orthology)

Regulation collected from pathway and interaction resources:
Myc (Myc proto-oncogene protein) activates [this gene product] [SPIKE; PMID 17093053]
Binding partners, no direction known: A0A0G2K9I8 [HPRD, SPIKE; PMID 16169070, 17145710]; Atxn2 [HPRD, SPIKE; PMID 16713569]; Idh3a [HINT, HPRD, SPIKE; PMID 31515270, 33349631, 33961781, 36375638, 10601238, 16713569]; Idh3g [HINT, HPRD, SPIKE; PMID 33349631, 33961781, 36375638, 10677231, 16713569]; Prmt1 [HPRD, SPIKE; PMID 16169070, 17145710]; Rab35 [HPRD, SPIKE; PMID 16169070, 16713569]

Target: Idh3b
Identifier: A0A8I6AMM2